Organism: Thermomonas brevis KACC 16975, genome GCF_014395425.1 (Gammaproteobacteria); 8 of 9 orthologous groups of one pathway present.

- SecA, Preprotein translocase subunit SecA (COG0653): H9L17_RS10755 (WP_187569449.1, 901 aa)
- SecB, Preprotein translocase subunit SecB (COG1952): H9L17_RS09785 (WP_187569281.1, 174 aa)
- SecE, Preprotein translocase subunit SecE (COG0690): H9L17_RS12035 (WP_187569675.1, 126 aa)
- SecG, Protein translocase subunit SecG (COG1314): H9L17_RS03390 (WP_187570956.1, 123 aa)
- SecY, Preprotein translocase subunit SecY (COG0201): H9L17_RS12200 (WP_187569703.1, 449 aa)
- Srp, Signal recognition particle GTPase Srp/Ffh (COG0541): H9L17_RS14115 (WP_187570049.1, 455 aa)
- FtsY, Signal recognition particle GTPase FtsY (COG0552): H9L17_RS03255 (WP_187571840.1, 373 aa)
- YidC, Membrane protein insertase Oxa1/YidC/SpoIIIJ (COG0706): H9L17_RS08385 (WP_187569027.1, 545 aa)
Not found in this genome: Oxa1 (COG1422)

Pathway or system: Sec pathway.
